Fluorobenzoate degradation - Rhizobium anhuiense bv. trifolii
KEGG pathway raw00364
Organism: Rhizobium anhuiense bv. trifolii (Prokaryotes > Bacteria > Alphaproteobacteria > Rhizobium)
Genes are placed on KEGG's reference pathway by orthology. The organism may not use every step.
Class: Metabolism > Xenobiotics biodegradation and metabolism

[Reactions]
- 2-Bromomaleylacetate => 2-Maleylacetate. 2-Bromomaleylacetate + NADH + H+ <=> 2-Maleylacetate + NAD+ + Bromide (R07781, EC 1.3.1.32). Catalysed by maleylacetate reductase: NE851_01940, NE851_32210.
- Bromoxynil => 3,5-Dibromo-4-hydroxybenzamide. Bromoxynil + H2O <=> 3,5-Dibromo-4-hydroxybenzamide (R07780, EC 4.2.1.84). Catalysed by nitrile hydratase subunit alpha: nthA (NE851_15515), nthA (NE851_25635); nitrile hydratase subunit beta: nthB (NE851_15510), nthB (NE851_25630).
- 3-Fluorocatechol => 2-Fluoro-cis,cis-muconate. 3-Fluorocatechol + Oxygen <=> 2-Fluoro-cis,cis-muconate (R08114, EC 1.13.11.1). Catalysed by catechol 1,2-dioxygenase: NE851_01490.
- 4-Fluorocatechol => 3-Fluoro-cis,cis-muconate. 4-Fluorocatechol + Oxygen <=> 3-Fluoro-cis,cis-muconate (R08115, EC 1.13.11.1). Catalysed by catechol 1,2-dioxygenase: NE851_01490.
